L-lysine biosynthesis via AAA pathway in Verticillium longisporum

Class: Amino-acid biosynthesis. Proteins placed by automatic annotation (unreviewed entries).

Sub-pathway: L-alpha-aminoadipate from 2-oxoglutarate
Step 1 of 5: homocitrate synthase (EC 2.3.3.14). Genes: BN1708_012205 (A0A0G4L7N3), BN1708_005862 (A0A0G4MEY3), BN1708_006224 (A0A0G4MIB2)
  acetyl-CoA + 2-oxoglutarate + H2O = (2R)-homocitrate + CoA + H(+) [RHEA:12929]
Step 3 of 5: homoaconitate hydratase (EC 4.2.1.36). Genes: BN1708_010742 (A0A0G4KU42), BN1708_010740 (A0A0G4KU81)
  (2R,3S)-homoisocitrate = cis-homoaconitate + H2O [RHEA:15485]

Sub-pathway: L-lysine from L-alpha-aminoadipate (fungal route)
Step 1 of 3: L-aminoadipate-semialdehyde dehydrogenase (EC 1.2.1.31); L-2-aminoadipate reductase (EC 1.2.1.95). Genes: BN1708_003925 (A0A0G4LS23)
  (S)-2-amino-6-oxohexanoate + NAD(+) + H2O = L-2-aminoadipate + NADH + 2 H(+) [RHEA:12308]
  (S)-2-amino-6-oxohexanoate + AMP + diphosphate + NADP(+) = L-2-aminoadipate + NADPH + ATP + H(+) [RHEA:46936]
  (S)-2-amino-6-oxohexanoate + NADP(+) + H2O = L-2-aminoadipate + NADPH + 2 H(+) [RHEA:12304]
Step 1 of 3: L-2-aminoadipate reductase (EC 1.2.1.95); L-aminoadipate-semialdehyde dehydrogenase (EC 1.2.1.31). Genes: BN1708_015202 (A0A0G4M223)
  (S)-2-amino-6-oxohexanoate + AMP + diphosphate + NADP(+) = L-2-aminoadipate + NADPH + ATP + H(+) [RHEA:46936]
  (S)-2-amino-6-oxohexanoate + NADP(+) + H2O = L-2-aminoadipate + NADPH + 2 H(+) [RHEA:12304]
  (S)-2-amino-6-oxohexanoate + NAD(+) + H2O = L-2-aminoadipate + NADH + 2 H(+) [RHEA:12308]
Step 3 of 3: saccharopine dehydrogenase (NAD(+), L-lysine-forming) (EC 1.5.1.7). Genes: BN1708_005474 (A0A0G4MB06)
  L-saccharopine + NAD(+) + H2O = L-lysine + 2-oxoglutarate + NADH + H(+) [RHEA:12440]
